Ligand: MUC7
Organism: Macaca mulatta

Receptors in cell-cell communication lists:
1. SELL (L-selectin): listed by ConnectomeDB2025; inferred from the human pair; PMID 9538010